Mannan Metabolism in Streptomyces davawensis JCM 4913
Subsystem of EMBL GEMs Streptomyces davawensis JCM 4913, a genome-scale metabolic model of Streptomyces davawensis JCM 4913. It holds 3 reactions and 1 gene.
The model file names no subsystems; reactions are grouped by the subsystem or pathway that their identifiers have in BiGG, VMH, KEGG or MetaCyc, so a group may be only a fragment of its pathway.

reaction | equation | compartment | EC | gene rule | PMID
Mannase | H2O + Mannotetraose → D-Mannose + Mannotriose (beta-1,4) | cytosol | - | WP_015655407.1 | -
Mannase | H2O + Mannotriose (beta-1,4) → D-Mannose + Mannobiose (beta-1,4) | cytosol | - | WP_015655407.1 | -
Mannase | H2O + Mannobiose (beta-1,4) → 2 D-Mannose | cytosol | - | WP_015655407.1 | -